N(7)-methylguanine-tRNA biosynthesis in Cryptococcus neoformans H99

Class: tRNA modification. Proteins placed by automatic annotation (unreviewed entries).

Member: tRNA (guanine(46)-N(7))-methyltransferase (EC 2.1.1.33). Genes: TRM8 (CNAG_06774, J9VI13)
  guanosine(46) in tRNA + S-adenosyl-L-methionine = N(7)-methylguanosine(46) in tRNA + S-adenosyl-L-homocysteine [RHEA:42708]
Other members. Genes: CNAG_03342 (J9VQ21)
